A KEGG organism pathway
Organism: Lottia gigantea (owl limpet) (Eukaryotes > Animals > other Protostomes > Mollusks)
Projected from a reference pathway through KEGG orthologs, so not all of it need apply to this organism.

[Reactions]
(1R,2S)-Naphthalene 1,2-oxide => (1R)-Hydroxy-(2R)-glutathionyl-1,2-dihydronaphthalene. (1R,2S)-Naphthalene 1,2-oxide + Glutathione <=> (1R)-Hydroxy-(2R)-glutathionyl-1,2-dihydronaphthalene (R07002, EC 2.5.1.18). Catalysed by glutathione S-transferase: LOTGIDRAFT_116903, LOTGIDRAFT_141723, LOTGIDRAFT_170146, LOTGIDRAFT_178277, LOTGIDRAFT_181794, LOTGIDRAFT_191561, LOTGIDRAFT_195517, LOTGIDRAFT_196152, LOTGIDRAFT_204139, LOTGIDRAFT_204965, LOTGIDRAFT_207042, LOTGIDRAFT_209813, LOTGIDRAFT_232059, LOTGIDRAFT_233205, LOTGIDRAFT_233779, LOTGIDRAFT_235705, LOTGIDRAFT_237360; prostaglandin-H2 D-isomerase / glutathione transferase: LOTGIDRAFT_124433, LOTGIDRAFT_134409, LOTGIDRAFT_153682, LOTGIDRAFT_160331, LOTGIDRAFT_173480, LOTGIDRAFT_204891, LOTGIDRAFT_227682, LOTGIDRAFT_231125, LOTGIDRAFT_238691, LOTGIDRAFT_239205; glutathione S-transferase kappa 1: LOTGIDRAFT_108316; glutathione S-transferase P: LOTGIDRAFT_237303.
1,2-Dihydronaphthalene-1,2-diol => Naphthalene-1,2-diol. 1,2-Dihydronaphthalene-1,2-diol + NADP+ <=> Naphthalene-1,2-diol + NADPH + H+ (R07015, EC 1.3.1.20). Catalysed by dihydrodiol dehydrogenase / D-xylose 1-dehydrogenase (NADP): LOTGIDRAFT_208067.
(1S,2R)-Naphthalene 1,2-oxide => (1R)-Glutathionyl-(2R)-hydroxy-1,2-dihydronaphthalene. (1S,2R)-Naphthalene 1,2-oxide + Glutathione <=> (1R)-Glutathionyl-(2R)-hydroxy-1,2-dihydronaphthalene (R07003, EC 2.5.1.18). Catalysed by glutathione S-transferase: LOTGIDRAFT_116903, LOTGIDRAFT_141723, LOTGIDRAFT_170146, LOTGIDRAFT_178277, LOTGIDRAFT_181794, LOTGIDRAFT_191561, LOTGIDRAFT_195517, LOTGIDRAFT_196152, LOTGIDRAFT_204139, LOTGIDRAFT_204965, LOTGIDRAFT_207042, LOTGIDRAFT_209813, LOTGIDRAFT_232059, LOTGIDRAFT_233205, LOTGIDRAFT_233779, LOTGIDRAFT_235705, LOTGIDRAFT_237360; prostaglandin-H2 D-isomerase / glutathione transferase: LOTGIDRAFT_124433, LOTGIDRAFT_134409, LOTGIDRAFT_153682, LOTGIDRAFT_160331, LOTGIDRAFT_173480, LOTGIDRAFT_204891, LOTGIDRAFT_227682, LOTGIDRAFT_231125, LOTGIDRAFT_238691, LOTGIDRAFT_239205; glutathione S-transferase kappa 1: LOTGIDRAFT_108316; glutathione S-transferase P: LOTGIDRAFT_237303.
(1S,2R)-Naphthalene 1,2-oxide => (1S)-Hydroxy-(2S)-glutathionyl-1,2-dihydronaphthalene. (1S,2R)-Naphthalene 1,2-oxide + Glutathione <=> (1S)-Hydroxy-(2S)-glutathionyl-1,2-dihydronaphthalene (R07004, EC 2.5.1.18). Catalysed by glutathione S-transferase: LOTGIDRAFT_116903, LOTGIDRAFT_141723, LOTGIDRAFT_170146, LOTGIDRAFT_178277, LOTGIDRAFT_181794, LOTGIDRAFT_191561, LOTGIDRAFT_195517, LOTGIDRAFT_196152, LOTGIDRAFT_204139, LOTGIDRAFT_204965, LOTGIDRAFT_207042, LOTGIDRAFT_209813, LOTGIDRAFT_232059, LOTGIDRAFT_233205, LOTGIDRAFT_233779, LOTGIDRAFT_235705, LOTGIDRAFT_237360; prostaglandin-H2 D-isomerase / glutathione transferase: LOTGIDRAFT_124433, LOTGIDRAFT_134409, LOTGIDRAFT_153682, LOTGIDRAFT_160331, LOTGIDRAFT_173480, LOTGIDRAFT_204891, LOTGIDRAFT_227682, LOTGIDRAFT_231125, LOTGIDRAFT_238691, LOTGIDRAFT_239205; glutathione S-transferase kappa 1: LOTGIDRAFT_108316; glutathione S-transferase P: LOTGIDRAFT_237303.
1-Nitronaphthalene-7,8-oxide => 1-Nitro-7-hydroxy-8-glutathionyl-7,8-dihydronaphthalene. 1-Nitronaphthalene-7,8-oxide + Glutathione <=> 1-Nitro-7-hydroxy-8-glutathionyl-7,8-dihydronaphthalene (R07023, EC 2.5.1.18). Catalysed by glutathione S-transferase: LOTGIDRAFT_116903, LOTGIDRAFT_141723, LOTGIDRAFT_170146, LOTGIDRAFT_178277, LOTGIDRAFT_181794, LOTGIDRAFT_191561, LOTGIDRAFT_195517, LOTGIDRAFT_196152, LOTGIDRAFT_204139, LOTGIDRAFT_204965, LOTGIDRAFT_207042, LOTGIDRAFT_209813, LOTGIDRAFT_232059, LOTGIDRAFT_233205, LOTGIDRAFT_233779, LOTGIDRAFT_235705, LOTGIDRAFT_237360; prostaglandin-H2 D-isomerase / glutathione transferase: LOTGIDRAFT_124433, LOTGIDRAFT_134409, LOTGIDRAFT_153682, LOTGIDRAFT_160331, LOTGIDRAFT_173480, LOTGIDRAFT_204891, LOTGIDRAFT_227682, LOTGIDRAFT_231125, LOTGIDRAFT_238691, LOTGIDRAFT_239205; glutathione S-transferase kappa 1: LOTGIDRAFT_108316; glutathione S-transferase P: LOTGIDRAFT_237303.
1-Nitronaphthalene-7,8-oxide => 1-Nitro-7-glutathionyl-8-hydroxy-7,8-dihydronaphthalene. 1-Nitronaphthalene-7,8-oxide + Glutathione <=> 1-Nitro-7-glutathionyl-8-hydroxy-7,8-dihydronaphthalene (R07024, EC 2.5.1.18). Catalysed by glutathione S-transferase: LOTGIDRAFT_116903, LOTGIDRAFT_141723, LOTGIDRAFT_170146, LOTGIDRAFT_178277, LOTGIDRAFT_181794, LOTGIDRAFT_191561, LOTGIDRAFT_195517, LOTGIDRAFT_196152, LOTGIDRAFT_204139, LOTGIDRAFT_204965, LOTGIDRAFT_207042, LOTGIDRAFT_209813, LOTGIDRAFT_232059, LOTGIDRAFT_233205, LOTGIDRAFT_233779, LOTGIDRAFT_235705, LOTGIDRAFT_237360; prostaglandin-H2 D-isomerase / glutathione transferase: LOTGIDRAFT_124433, LOTGIDRAFT_134409, LOTGIDRAFT_153682, LOTGIDRAFT_160331, LOTGIDRAFT_173480, LOTGIDRAFT_204891, LOTGIDRAFT_227682, LOTGIDRAFT_231125, LOTGIDRAFT_238691, LOTGIDRAFT_239205; glutathione S-transferase kappa 1: LOTGIDRAFT_108316; glutathione S-transferase P: LOTGIDRAFT_237303.
1-Nitronaphthalene-5,6-oxide => 1-Nitro-5-hydroxy-6-glutathionyl-5,6-dihydronaphthalene. 1-Nitronaphthalene-5,6-oxide + Glutathione <=> 1-Nitro-5-hydroxy-6-glutathionyl-5,6-dihydronaphthalene (R07025, EC 2.5.1.18). Catalysed by glutathione S-transferase: LOTGIDRAFT_116903, LOTGIDRAFT_141723, LOTGIDRAFT_170146, LOTGIDRAFT_178277, LOTGIDRAFT_181794, LOTGIDRAFT_191561, LOTGIDRAFT_195517, LOTGIDRAFT_196152, LOTGIDRAFT_204139, LOTGIDRAFT_204965, LOTGIDRAFT_207042, LOTGIDRAFT_209813, LOTGIDRAFT_232059, LOTGIDRAFT_233205, LOTGIDRAFT_233779, LOTGIDRAFT_235705, LOTGIDRAFT_237360; prostaglandin-H2 D-isomerase / glutathione transferase: LOTGIDRAFT_124433, LOTGIDRAFT_134409, LOTGIDRAFT_153682, LOTGIDRAFT_160331, LOTGIDRAFT_173480, LOTGIDRAFT_204891, LOTGIDRAFT_227682, LOTGIDRAFT_231125, LOTGIDRAFT_238691, LOTGIDRAFT_239205; glutathione S-transferase kappa 1: LOTGIDRAFT_108316; glutathione S-transferase P: LOTGIDRAFT_237303.
1-Nitronaphthalene-5,6-oxide => 1-Nitro-5-glutathionyl-6-hydroxy-5,6-dihydronaphthalene. 1-Nitronaphthalene-5,6-oxide + Glutathione <=> 1-Nitro-5-glutathionyl-6-hydroxy-5,6-dihydronaphthalene (R07026, EC 2.5.1.18). Catalysed by glutathione S-transferase: LOTGIDRAFT_116903, LOTGIDRAFT_141723, LOTGIDRAFT_170146, LOTGIDRAFT_178277, LOTGIDRAFT_181794, LOTGIDRAFT_191561, LOTGIDRAFT_195517, LOTGIDRAFT_196152, LOTGIDRAFT_204139, LOTGIDRAFT_204965, LOTGIDRAFT_207042, LOTGIDRAFT_209813, LOTGIDRAFT_232059, LOTGIDRAFT_233205, LOTGIDRAFT_233779, LOTGIDRAFT_235705, LOTGIDRAFT_237360; prostaglandin-H2 D-isomerase / glutathione transferase: LOTGIDRAFT_124433, LOTGIDRAFT_134409, LOTGIDRAFT_153682, LOTGIDRAFT_160331, LOTGIDRAFT_173480, LOTGIDRAFT_204891, LOTGIDRAFT_227682, LOTGIDRAFT_231125, LOTGIDRAFT_238691, LOTGIDRAFT_239205; glutathione S-transferase kappa 1: LOTGIDRAFT_108316; glutathione S-transferase P: LOTGIDRAFT_237303.
Bromobenzene-3,4-oxide => 3,4-Dihydro-3-hydroxy-4-S-glutathionyl bromobenzene. Bromobenzene-3,4-oxide + Glutathione <=> 3,4-Dihydro-3-hydroxy-4-S-glutathionyl bromobenzene (R07069, EC 2.5.1.18). Catalysed by glutathione S-transferase: LOTGIDRAFT_116903, LOTGIDRAFT_141723, LOTGIDRAFT_170146, LOTGIDRAFT_178277, LOTGIDRAFT_181794, LOTGIDRAFT_191561, LOTGIDRAFT_195517, LOTGIDRAFT_196152, LOTGIDRAFT_204139, LOTGIDRAFT_204965, LOTGIDRAFT_207042, LOTGIDRAFT_209813, LOTGIDRAFT_232059, LOTGIDRAFT_233205, LOTGIDRAFT_233779, LOTGIDRAFT_235705, LOTGIDRAFT_237360; prostaglandin-H2 D-isomerase / glutathione transferase: LOTGIDRAFT_124433, LOTGIDRAFT_134409, LOTGIDRAFT_153682, LOTGIDRAFT_160331, LOTGIDRAFT_173480, LOTGIDRAFT_204891, LOTGIDRAFT_227682, LOTGIDRAFT_231125, LOTGIDRAFT_238691, LOTGIDRAFT_239205; glutathione S-transferase kappa 1: LOTGIDRAFT_108316; glutathione S-transferase P: LOTGIDRAFT_237303.
Bromobenzene-2,3-oxide => 2,3-Dihydro-2-S-glutathionyl-3-hydroxy bromobenzene. Bromobenzene-2,3-oxide + Glutathione <=> 2,3-Dihydro-2-S-glutathionyl-3-hydroxy bromobenzene (R07070, EC 2.5.1.18). Catalysed by glutathione S-transferase: LOTGIDRAFT_116903, LOTGIDRAFT_141723, LOTGIDRAFT_170146, LOTGIDRAFT_178277, LOTGIDRAFT_181794, LOTGIDRAFT_191561, LOTGIDRAFT_195517, LOTGIDRAFT_196152, LOTGIDRAFT_204139, LOTGIDRAFT_204965, LOTGIDRAFT_207042, LOTGIDRAFT_209813, LOTGIDRAFT_232059, LOTGIDRAFT_233205, LOTGIDRAFT_233779, LOTGIDRAFT_235705, LOTGIDRAFT_237360; prostaglandin-H2 D-isomerase / glutathione transferase: LOTGIDRAFT_124433, LOTGIDRAFT_134409, LOTGIDRAFT_153682, LOTGIDRAFT_160331, LOTGIDRAFT_173480, LOTGIDRAFT_204891, LOTGIDRAFT_227682, LOTGIDRAFT_231125, LOTGIDRAFT_238691, LOTGIDRAFT_239205; glutathione S-transferase kappa 1: LOTGIDRAFT_108316; glutathione S-transferase P: LOTGIDRAFT_237303.
Benzo[a]pyrene-7,8-dihydrodiol => 7,8-Dihydro-7-hydroxy-8-S-glutathionyl-benzo[a]pyrene. Benzo[a]pyrene-7,8-dihydrodiol + Glutathione <=> 7,8-Dihydro-7-hydroxy-8-S-glutathionyl-benzo[a]pyrene + H2O (R07084, EC 2.5.1.18). Catalysed by glutathione S-transferase: LOTGIDRAFT_116903, LOTGIDRAFT_141723, LOTGIDRAFT_170146, LOTGIDRAFT_178277, LOTGIDRAFT_181794, LOTGIDRAFT_191561, LOTGIDRAFT_195517, LOTGIDRAFT_196152, LOTGIDRAFT_204139, LOTGIDRAFT_204965, LOTGIDRAFT_207042, LOTGIDRAFT_209813, LOTGIDRAFT_232059, LOTGIDRAFT_233205, LOTGIDRAFT_233779, LOTGIDRAFT_235705, LOTGIDRAFT_237360; prostaglandin-H2 D-isomerase / glutathione transferase: LOTGIDRAFT_124433, LOTGIDRAFT_134409, LOTGIDRAFT_153682, LOTGIDRAFT_160331, LOTGIDRAFT_173480, LOTGIDRAFT_204891, LOTGIDRAFT_227682, LOTGIDRAFT_231125, LOTGIDRAFT_238691, LOTGIDRAFT_239205; glutathione S-transferase kappa 1: LOTGIDRAFT_108316; glutathione S-transferase P: LOTGIDRAFT_237303.
Benzo[a]pyrene-4,5-oxide => 4,5-Dihydro-4-hydroxy-5-S-glutathionyl-benzo[a]pyrene. Benzo[a]pyrene-4,5-oxide + Glutathione <=> 4,5-Dihydro-4-hydroxy-5-S-glutathionyl-benzo[a]pyrene (R07083, EC 2.5.1.18). Catalysed by glutathione S-transferase: LOTGIDRAFT_116903, LOTGIDRAFT_141723, LOTGIDRAFT_170146, LOTGIDRAFT_178277, LOTGIDRAFT_181794, LOTGIDRAFT_191561, LOTGIDRAFT_195517, LOTGIDRAFT_196152, LOTGIDRAFT_204139, LOTGIDRAFT_204965, LOTGIDRAFT_207042, LOTGIDRAFT_209813, LOTGIDRAFT_232059, LOTGIDRAFT_233205, LOTGIDRAFT_233779, LOTGIDRAFT_235705, LOTGIDRAFT_237360; prostaglandin-H2 D-isomerase / glutathione transferase: LOTGIDRAFT_124433, LOTGIDRAFT_134409, LOTGIDRAFT_153682, LOTGIDRAFT_160331, LOTGIDRAFT_173480, LOTGIDRAFT_204891, LOTGIDRAFT_227682, LOTGIDRAFT_231125, LOTGIDRAFT_238691, LOTGIDRAFT_239205; glutathione S-transferase kappa 1: LOTGIDRAFT_108316; glutathione S-transferase P: LOTGIDRAFT_237303.
2,2-Dichloroacetaldehyde => S-(2,2-Dichloro-1-hydroxy)ethyl glutathione. 2,2-Dichloroacetaldehyde + Glutathione <=> S-(2,2-Dichloro-1-hydroxy)ethyl glutathione (R07091, EC 2.5.1.18). Catalysed by glutathione S-transferase: LOTGIDRAFT_116903, LOTGIDRAFT_141723, LOTGIDRAFT_170146, LOTGIDRAFT_178277, LOTGIDRAFT_181794, LOTGIDRAFT_191561, LOTGIDRAFT_195517, LOTGIDRAFT_196152, LOTGIDRAFT_204139, LOTGIDRAFT_204965, LOTGIDRAFT_207042, LOTGIDRAFT_209813, LOTGIDRAFT_232059, LOTGIDRAFT_233205, LOTGIDRAFT_233779, LOTGIDRAFT_235705, LOTGIDRAFT_237360; prostaglandin-H2 D-isomerase / glutathione transferase: LOTGIDRAFT_124433, LOTGIDRAFT_134409, LOTGIDRAFT_153682, LOTGIDRAFT_160331, LOTGIDRAFT_173480, LOTGIDRAFT_204891, LOTGIDRAFT_227682, LOTGIDRAFT_231125, LOTGIDRAFT_238691, LOTGIDRAFT_239205; glutathione S-transferase kappa 1: LOTGIDRAFT_108316; glutathione S-transferase P: LOTGIDRAFT_237303.
1,1-Dichloroethylene epoxide => 2-(S-Glutathionyl)acetyl chloride. 1,1-Dichloroethylene epoxide + Glutathione <=> 2-(S-Glutathionyl)acetyl chloride + Hydrochloric acid (R07092, EC 2.5.1.18). Catalysed by glutathione S-transferase: LOTGIDRAFT_116903, LOTGIDRAFT_141723, LOTGIDRAFT_170146, LOTGIDRAFT_178277, LOTGIDRAFT_181794, LOTGIDRAFT_191561, LOTGIDRAFT_195517, LOTGIDRAFT_196152, LOTGIDRAFT_204139, LOTGIDRAFT_204965, LOTGIDRAFT_207042, LOTGIDRAFT_209813, LOTGIDRAFT_232059, LOTGIDRAFT_233205, LOTGIDRAFT_233779, LOTGIDRAFT_235705, LOTGIDRAFT_237360; prostaglandin-H2 D-isomerase / glutathione transferase: LOTGIDRAFT_124433, LOTGIDRAFT_134409, LOTGIDRAFT_153682, LOTGIDRAFT_160331, LOTGIDRAFT_173480, LOTGIDRAFT_204891, LOTGIDRAFT_227682, LOTGIDRAFT_231125, LOTGIDRAFT_238691, LOTGIDRAFT_239205; glutathione S-transferase kappa 1: LOTGIDRAFT_108316; glutathione S-transferase P: LOTGIDRAFT_237303.
2-(S-Glutathionyl)acetyl chloride => 2-(S-Glutathionyl)acetyl glutathione. 2-(S-Glutathionyl)acetyl chloride + Glutathione <=> 2-(S-Glutathionyl)acetyl glutathione + Hydrochloric acid (R07094, EC 2.5.1.18). Catalysed by glutathione S-transferase: LOTGIDRAFT_116903, LOTGIDRAFT_141723, LOTGIDRAFT_170146, LOTGIDRAFT_178277, LOTGIDRAFT_181794, LOTGIDRAFT_191561, LOTGIDRAFT_195517, LOTGIDRAFT_196152, LOTGIDRAFT_204139, LOTGIDRAFT_204965, LOTGIDRAFT_207042, LOTGIDRAFT_209813, LOTGIDRAFT_232059, LOTGIDRAFT_233205, LOTGIDRAFT_233779, LOTGIDRAFT_235705, LOTGIDRAFT_237360; prostaglandin-H2 D-isomerase / glutathione transferase: LOTGIDRAFT_124433, LOTGIDRAFT_134409, LOTGIDRAFT_153682, LOTGIDRAFT_160331, LOTGIDRAFT_173480, LOTGIDRAFT_204891, LOTGIDRAFT_227682, LOTGIDRAFT_231125, LOTGIDRAFT_238691, LOTGIDRAFT_239205; glutathione S-transferase kappa 1: LOTGIDRAFT_108316; glutathione S-transferase P: LOTGIDRAFT_237303.
Chloroacetyl chloride => S-(2-Chloroacetyl)glutathione. Chloroacetyl chloride + Glutathione <=> S-(2-Chloroacetyl)glutathione + Hydrochloric acid (R07093, EC 2.5.1.18). Catalysed by glutathione S-transferase: LOTGIDRAFT_116903, LOTGIDRAFT_141723, LOTGIDRAFT_170146, LOTGIDRAFT_178277, LOTGIDRAFT_181794, LOTGIDRAFT_191561, LOTGIDRAFT_195517, LOTGIDRAFT_196152, LOTGIDRAFT_204139, LOTGIDRAFT_204965, LOTGIDRAFT_207042, LOTGIDRAFT_209813, LOTGIDRAFT_232059, LOTGIDRAFT_233205, LOTGIDRAFT_233779, LOTGIDRAFT_235705, LOTGIDRAFT_237360; prostaglandin-H2 D-isomerase / glutathione transferase: LOTGIDRAFT_124433, LOTGIDRAFT_134409, LOTGIDRAFT_153682, LOTGIDRAFT_160331, LOTGIDRAFT_173480, LOTGIDRAFT_204891, LOTGIDRAFT_227682, LOTGIDRAFT_231125, LOTGIDRAFT_238691, LOTGIDRAFT_239205; glutathione S-transferase kappa 1: LOTGIDRAFT_108316; glutathione S-transferase P: LOTGIDRAFT_237303.
Chloral hydrate => Trichloroethanol. Chloral hydrate + NADH + H+ <=> Trichloroethanol + NAD+ + H2O (R07105, EC 1.1.1.1). Catalysed by S-(hydroxymethyl)glutathione dehydrogenase / alcohol dehydrogenase: LOTGIDRAFT_228995, LOTGIDRAFT_228996.
Trichloroethanol <=> Trichloroethanol glucuronide. Trichloroethanol + UDP-glucuronate <=> Trichloroethanol glucuronide + UDP (R07106, EC 2.4.1.17). Catalysed by glucuronosyltransferase: LOTGIDRAFT_105823, LOTGIDRAFT_117302, LOTGIDRAFT_134668, LOTGIDRAFT_170025, LOTGIDRAFT_170026, LOTGIDRAFT_216282, LOTGIDRAFT_94166.
Trichloroethene => S-(1,2-Dichlorovinyl)glutathione. Trichloroethene + Glutathione <=> S-(1,2-Dichlorovinyl)glutathione + Hydrochloric acid (R07100, EC 2.5.1.18). Catalysed by glutathione S-transferase: LOTGIDRAFT_116903, LOTGIDRAFT_141723, LOTGIDRAFT_170146, LOTGIDRAFT_178277, LOTGIDRAFT_181794, LOTGIDRAFT_191561, LOTGIDRAFT_195517, LOTGIDRAFT_196152, LOTGIDRAFT_204139, LOTGIDRAFT_204965, LOTGIDRAFT_207042, LOTGIDRAFT_209813, LOTGIDRAFT_232059, LOTGIDRAFT_233205, LOTGIDRAFT_233779, LOTGIDRAFT_235705, LOTGIDRAFT_237360; prostaglandin-H2 D-isomerase / glutathione transferase: LOTGIDRAFT_124433, LOTGIDRAFT_134409, LOTGIDRAFT_153682, LOTGIDRAFT_160331, LOTGIDRAFT_173480, LOTGIDRAFT_204891, LOTGIDRAFT_227682, LOTGIDRAFT_231125, LOTGIDRAFT_238691, LOTGIDRAFT_239205; glutathione S-transferase kappa 1: LOTGIDRAFT_108316; glutathione S-transferase P: LOTGIDRAFT_237303.
2-Bromoacetaldehyde => S-(Formylmethyl)glutathione. 2-Bromoacetaldehyde + Glutathione <=> S-(Formylmethyl)glutathione + Hydrobromic acid (R07116, EC 2.5.1.18). Catalysed by glutathione S-transferase: LOTGIDRAFT_116903, LOTGIDRAFT_141723, LOTGIDRAFT_170146, LOTGIDRAFT_178277, LOTGIDRAFT_181794, LOTGIDRAFT_191561, LOTGIDRAFT_195517, LOTGIDRAFT_196152, LOTGIDRAFT_204139, LOTGIDRAFT_204965, LOTGIDRAFT_207042, LOTGIDRAFT_209813, LOTGIDRAFT_232059, LOTGIDRAFT_233205, LOTGIDRAFT_233779, LOTGIDRAFT_235705, LOTGIDRAFT_237360; prostaglandin-H2 D-isomerase / glutathione transferase: LOTGIDRAFT_124433, LOTGIDRAFT_134409, LOTGIDRAFT_153682, LOTGIDRAFT_160331, LOTGIDRAFT_173480, LOTGIDRAFT_204891, LOTGIDRAFT_227682, LOTGIDRAFT_231125, LOTGIDRAFT_238691, LOTGIDRAFT_239205; glutathione S-transferase kappa 1: LOTGIDRAFT_108316; glutathione S-transferase P: LOTGIDRAFT_237303.
1,2-Dibromoethane => Glutathione episulfonium ion. 1,2-Dibromoethane + Glutathione + H+ <=> Glutathione episulfonium ion + 2 Hydrobromic acid (R07113, EC 2.5.1.18). Catalysed by glutathione S-transferase: LOTGIDRAFT_116903, LOTGIDRAFT_141723, LOTGIDRAFT_170146, LOTGIDRAFT_178277, LOTGIDRAFT_181794, LOTGIDRAFT_191561, LOTGIDRAFT_195517, LOTGIDRAFT_196152, LOTGIDRAFT_204139, LOTGIDRAFT_204965, LOTGIDRAFT_207042, LOTGIDRAFT_209813, LOTGIDRAFT_232059, LOTGIDRAFT_233205, LOTGIDRAFT_233779, LOTGIDRAFT_235705, LOTGIDRAFT_237360; prostaglandin-H2 D-isomerase / glutathione transferase: LOTGIDRAFT_124433, LOTGIDRAFT_134409, LOTGIDRAFT_153682, LOTGIDRAFT_160331, LOTGIDRAFT_173480, LOTGIDRAFT_204891, LOTGIDRAFT_227682, LOTGIDRAFT_231125, LOTGIDRAFT_238691, LOTGIDRAFT_239205; glutathione S-transferase kappa 1: LOTGIDRAFT_108316; glutathione S-transferase P: LOTGIDRAFT_237303.
Aflatoxin B1-exo-8,9-epoxide => Aflatoxin B1exo-8,9-epoxide-GSH. Aflatoxin B1-exo-8,9-epoxide + Glutathione <=> Aflatoxin B1exo-8,9-epoxide-GSH (R09409, EC 2.5.1.18). Catalysed by glutathione S-transferase: LOTGIDRAFT_116903, LOTGIDRAFT_141723, LOTGIDRAFT_170146, LOTGIDRAFT_178277, LOTGIDRAFT_181794, LOTGIDRAFT_191561, LOTGIDRAFT_195517, LOTGIDRAFT_196152, LOTGIDRAFT_204139, LOTGIDRAFT_204965, LOTGIDRAFT_207042, LOTGIDRAFT_209813, LOTGIDRAFT_232059, LOTGIDRAFT_233205, LOTGIDRAFT_233779, LOTGIDRAFT_235705, LOTGIDRAFT_237360; prostaglandin-H2 D-isomerase / glutathione transferase: LOTGIDRAFT_124433, LOTGIDRAFT_134409, LOTGIDRAFT_153682, LOTGIDRAFT_160331, LOTGIDRAFT_173480, LOTGIDRAFT_204891, LOTGIDRAFT_227682, LOTGIDRAFT_231125, LOTGIDRAFT_238691, LOTGIDRAFT_239205; glutathione S-transferase kappa 1: LOTGIDRAFT_108316; glutathione S-transferase P: LOTGIDRAFT_237303.
4-(N-Nitrosomethylamino)-1-(3-pyridyl)-1-butanone => 4-(Methylnitrosamino)-1-(3-pyridyl)-1-butanol. 4-(N-Nitrosomethylamino)-1-(3-pyridyl)-1-butanone + NADPH + H+ <=> 4-(Methylnitrosamino)-1-(3-pyridyl)-1-butanol + NADP+ (R09420, EC 1.1.1.146, 1.1.1.184). Catalysed by carbonyl reductase 1: LOTGIDRAFT_191692; corticosteroid 11-beta-dehydrogenase isozyme 1: LOTGIDRAFT_138116.
Links 4-(Methylnitrosamino)-1-(3-pyridyl)-1-butanol and 4-(Methylnitrosamino)-1-(3-pyridyl)-1-butanol glucuronide. 4-(Methylnitrosamino)-1-(3-pyridyl)-1-butanol + UDP-glucuronate <=> 4-(Methylnitrosamino)-1-(3-pyridyl)-1-butanol glucuronide + UDP (R09426, EC 2.4.1.17). Catalysed by glucuronosyltransferase: LOTGIDRAFT_105823, LOTGIDRAFT_117302, LOTGIDRAFT_134668, LOTGIDRAFT_170025, LOTGIDRAFT_170026, LOTGIDRAFT_216282, LOTGIDRAFT_94166.
Links 4-(Methylnitrosamino)-1-(3-pyridyl)-1-butanol and NNAL-N-glucuronide. 4-(Methylnitrosamino)-1-(3-pyridyl)-1-butanol + UDP-glucuronate <=> NNAL-N-glucuronide + UDP (R09427, EC 2.4.1.17). Catalysed by glucuronosyltransferase: LOTGIDRAFT_105823, LOTGIDRAFT_117302, LOTGIDRAFT_134668, LOTGIDRAFT_170025, LOTGIDRAFT_170026, LOTGIDRAFT_216282, LOTGIDRAFT_94166.

Name of this pathway: Metabolism of xenobiotics by cytochrome P450 - Lottia gigantea (owl limpet)
KEGG pathway lgi00980
Class: Metabolism > Xenobiotics biodegradation and metabolism
